Organism: Prosthecochloris vibrioformis. Proteins placed by automatic annotation (unreviewed entries).

Sub-pathway: L-cysteine from L-serine
Step 1 of 2: serine O-acetyltransferase (EC 2.3.1.30). Genes: cysE (FGF68_03500, A0A5C4S2D3)
  L-serine + acetyl-CoA = O-acetyl-L-serine + CoA [RHEA:24560]

Pathway: L-cysteine biosynthesis (amino-acid biosynthesis) in Prosthecochloris vibrioformis.
